Pathway: Folate transport and metabolism - Trueperella pyogenes TP6375
KEGG pathway tpy04981
Organism: Trueperella pyogenes TP6375 (Prokaryotes > Bacteria > Actinomycetota > Trueperella)
Projected from a reference pathway through KEGG orthologs, so not all of it need apply to this organism.
Class: Organismal Systems > Digestive system

Genes
  CQ11_06250: 5-formyltetrahydrofolate cyclo-ligase [K01934; EC 6.3.3.2]
  CQ11_10595: dihydrofolate reductase [K00287; EC 1.5.1.3]
  CQ11_04105: serine hydroxymethyltransferase [K00600; EC 2.1.2.1]
  CQ11_10600: thymidylate synthase [K00560; EC 2.1.1.45]
